Dimethylallyl diphosphate biosynthesis in Rhodanobacter denitrificans

Class: Isoprenoid biosynthesis. Proteins placed by automatic annotation (unreviewed entries).

Sub-pathway: dimethylallyl diphosphate from (2E)-4-hydroxy-3-methylbutenyl diphosphate
Step 1 of 1: 4-hydroxy-3-methylbut-2-enyl diphosphate reductase (EC 1.17.7.4). Genes: ispH (R2APBS1_1240, I4WTR5), ispH (DEO45_04450, A0A368KGF7)
  isopentenyl diphosphate + 2 oxidized [2Fe-2S]-[ferredoxin] + H2O = (2E)-4-hydroxy-3-methylbut-2-enyl diphosphate + 2 reduced [2Fe-2S]-[ferredoxin] + 2 H(+) [RHEA:24488]
  dimethylallyl diphosphate + 2 oxidized [2Fe-2S]-[ferredoxin] + H2O = (2E)-4-hydroxy-3-methylbut-2-enyl diphosphate + 2 reduced [2Fe-2S]-[ferredoxin] + 2 H(+) [RHEA:24825]

Sub-pathway: dimethylallyl diphosphate from isopentenyl diphosphate
Step 1 of 1: isopentenyl-diphosphate Delta-isomerase (EC 5.3.3.2). Genes: idi (R2APBS1_3948, I4WUH0)
  isopentenyl diphosphate = dimethylallyl diphosphate [RHEA:23284]
